A KEGG organism pathway
Organism: Chlamydia abortus AB7 (Prokaryotes > Bacteria > Chlamydiota > Chlamydia)
The steps and any description are KEGG's general ones. This genome's genes are matched to them by orthology.

Reaction sequence 1:
Step 1: 2-Oxoglutarate + Enzyme N6-(lipoyl)lysine => [Dihydrolipoyllysine-residue succinyltransferase] S-succinyldihydrolipoyllysine. 2-Oxoglutarate + Thiamin diphosphate <=> 3-Carboxy-1-hydroxypropyl-ThPP + CO2 (R00621, EC 1.2.4.2). Catalysed by 2-oxoglutarate dehydrogenase E1 component: sucA (AB7_4551). Then: 3-Carboxy-1-hydroxypropyl-ThPP + Enzyme N6-(lipoyl)lysine <=> [Dihydrolipoyllysine-residue succinyltransferase] S-succinyldihydrolipoyllysine + Thiamin diphosphate (R03316, EC 1.2.4.2). Catalysed by 2-oxoglutarate dehydrogenase E1 component: sucA. Alternatively: 2-Oxoglutarate + Enzyme N6-(lipoyl)lysine <=> [Dihydrolipoyllysine-residue succinyltransferase] S-succinyldihydrolipoyllysine + CO2 (R01700, EC 1.2.4.2). Catalysed by 2-oxoglutarate dehydrogenase E1 component: sucA.
Step 2: [Dihydrolipoyllysine-residue succinyltransferase] S-succinyldihydrolipoyllysine <=> Succinyl-CoA + Enzyme N6-(dihydrolipoyl)lysine. Succinyl-CoA + Enzyme N6-(dihydrolipoyl)lysine <=> CoA + [Dihydrolipoyllysine-residue succinyltransferase] S-succinyldihydrolipoyllysine (R02570, EC 2.3.1.61). Catalysed by 2-oxoglutarate dehydrogenase E2 component (dihydrolipoamide succinyltransferase): AB7_2411, sucB (AB7_4561).
Step 3: Enzyme N6-(dihydrolipoyl)lysine <=> Enzyme N6-(lipoyl)lysine. Enzyme N6-(dihydrolipoyl)lysine + NAD+ <=> Enzyme N6-(lipoyl)lysine + NADH + H+ (R07618, EC 1.8.1.4). Catalysed by dihydrolipoyl dehydrogenase: pdhD (AB7_9931).
Step 4: Succinyl-CoA <=> Succinate. ATP + Succinate + CoA <=> ADP + Orthophosphate + Succinyl-CoA (R00405, EC 6.2.1.5). Catalysed by succinyl-CoA synthetase alpha subunit: sucD (AB7_8361); succinyl-CoA synthetase beta subunit: sucC (AB7_8371).
Step 5: Succinate <=> Fumarate. Quinone + Succinate <=> Hydroquinone + Fumarate (R02164, EC 1.3.5.1). Catalysed by succinate dehydrogenase flavoprotein subunit: sdhA (AB7_10321); succinate dehydrogenase iron-sulfur subunit: sdhB (AB7_10311); succinate dehydrogenase cytochrome b subunit: sdhC (AB7_10331).
Step 6: Fumarate <=> (S)-Malate. (S)-Malate <=> Fumarate + H2O (R01082, EC 4.2.1.2). Catalysed by fumarate hydratase, class II: fumR (AB7_7961).
Step 7: (S)-Malate <=> Oxaloacetate. (S)-Malate + NAD+ <=> Oxaloacetate + NADH + H+ (R00342, EC 1.1.1.37). Catalysed by malate dehydrogenase: AB7_7781.

Reaction sequence 2:
Step 1: Pyruvate + Thiamin diphosphate => 2-(alpha-Hydroxyethyl)thiamine diphosphate. Pyruvate + Thiamin diphosphate <=> 2-(alpha-Hydroxyethyl)thiamine diphosphate + CO2 (R00014, EC 1.2.4.1). Catalysed by pyruvate dehydrogenase E1 component subunit alpha: pdhA (AB7_5181); pyruvate dehydrogenase E1 component subunit beta: pdhB (AB7_5171).
Step 2: 2-(alpha-Hydroxyethyl)thiamine diphosphate + Enzyme N6-(lipoyl)lysine <=> [Dihydrolipoyllysine-residue acetyltransferase] S-acetyldihydrolipoyllysine + Thiamin diphosphate (R03270, EC 1.2.4.1). Catalysed by pyruvate dehydrogenase E1 component subunit alpha: pdhA; pyruvate dehydrogenase E1 component subunit beta: pdhB.
Step 3: [Dihydrolipoyllysine-residue acetyltransferase] S-acetyldihydrolipoyllysine <=> Acetyl-CoA + Enzyme N6-(dihydrolipoyl)lysine. Acetyl-CoA + Enzyme N6-(dihydrolipoyl)lysine <=> CoA + [Dihydrolipoyllysine-residue acetyltransferase] S-acetyldihydrolipoyllysine (R02569, EC 2.3.1.12). Catalysed by pyruvate dehydrogenase E2 component (dihydrolipoyllysine-residue acetyltransferase): pdhC (AB7_5161).
- Alternative to steps 1-3: Pyruvate => Acetyl-CoA. Pyruvate + CoA + NAD+ <=> Acetyl-CoA + CO2 + NADH + H+ (R00209, EC 1.2.1.104). Catalysed by pyruvate dehydrogenase E1 component subunit alpha: pdhA; pyruvate dehydrogenase E1 component subunit beta: pdhB; dihydrolipoyl dehydrogenase: pdhD; pyruvate dehydrogenase E2 component (dihydrolipoyllysine-residue acetyltransferase): pdhC.
Step 4: Enzyme N6-(dihydrolipoyl)lysine <=> Enzyme N6-(lipoyl)lysine. Reaction R07618 (pdhD), as in step 3 of reaction sequence 1.

Further reactions:
- Oxaloacetate => Phosphoenolpyruvate. GTP + Oxaloacetate <=> GDP + Phosphoenolpyruvate + CO2 (R00431, EC 4.1.1.32). Catalysed by phosphoenolpyruvate carboxykinase (GTP): AB7_9751.
- Oxaloacetate => Phosphoenolpyruvate. ITP + Oxaloacetate <=> IDP + Phosphoenolpyruvate + CO2 (R00726, EC 4.1.1.32). Catalysed by phosphoenolpyruvate carboxykinase (GTP): AB7_9751.

Name of this pathway: Citrate cycle (TCA cycle) - Chlamydia abortus AB7
KEGG pathway cabo00020
Class: Metabolism > Carbohydrate metabolism

Modules complete in this genome:
- Citrate cycle, second carbon oxidation, 2-oxoglutarate => oxaloacetate (M00011)
- Pyruvate oxidation, pyruvate => acetyl-CoA (M00307)
